Organism: Methylobacterium currus. Proteins placed by automatic annotation (unreviewed entries).

Sub-pathway: ADP-L-glycero-beta-D-manno-heptose from D-glycero-beta-D-manno-heptose 7-phosphate
Step 3 of 4: D-glycero-beta-D-manno-heptose 1-phosphate adenylyltransferase (EC 2.7.7.70); D-glycero-beta-D-manno-heptose-7-phosphate kinase (EC 2.7.1.167). Genes: rfaE2 (DA075_30340, A0A2R4WWK5)
  D-glycero-beta-D-manno-heptose 1-phosphate + ATP + H(+) = ADP-D-glycero-beta-D-manno-heptose + diphosphate [RHEA:27465]
  D-glycero-beta-D-manno-heptose 7-phosphate + ATP = D-glycero-beta-D-manno-heptose 1,7-bisphosphate + ADP + H(+) [RHEA:27473]

Pathway: ADP-L-glycero-beta-D-manno-heptose biosynthesis (nucleotide-sugar biosynthesis) in Methylobacterium currus.
